One subsystem of EMBL GEMs Clostridium citroniae WAL 17108, a genome-scale metabolic model of Clostridium citroniae WAL 17108: 4 reactions and 3 genes.
The model file names no subsystems; reactions are grouped by the subsystem or pathway that their identifiers have in BiGG, VMH, KEGG or MetaCyc, so a group may be only a fragment of its pathway.

- Alpha-D-Galactose 1-phosphate + H+ + UTP <=> Diphosphate + UDPgalactose in the cytosol. Galactose 1 phosphate uridylyltransferase (EC 2.7.7.64), encoded by WP_007870118.1.
- H2O + Raffinose => D-Galactose + Sucrose in the cytosol. Raffinose galactohydrolase (EC 3.2.1.22), encoded by WP_007867064.1.
- H2O + Tryptophanyl-beta-D-glucuronide => D-Glucuronate + H+ + L-Tryptophan in the cytosol. Beta-glucuronidase (tryptophanyl), encoded by WP_007870576.1.
- L-Tryptophan + UDP-D-glucuronate <=> UDP + Tryptophanyl-beta-D-glucuronide in the cytosol. Glucuronosyltransferase (tryptophanyl), no gene assigned.

Subsystem: Galactose metabolism